L-serine biosynthesis in Microvirga mediterraneensis

Class: Amino-acid biosynthesis. Proteins placed by automatic annotation (unreviewed entries).

Sub-pathway: L-serine from 3-phospho-D-glycerate
Step 1 of 3: phosphoglycerate dehydrogenase (EC 1.1.1.95); 2-oxoglutarate reductase (EC 1.1.1.399). Genes: H0S73_06995 (A0A838BJT0), serA (H0S73_09990, A0A838BMZ3)
  (2R)-3-phosphoglycerate + NAD(+) = 3-phosphooxypyruvate + NADH + H(+) [RHEA:12641]
  (R)-2-hydroxyglutarate + NAD(+) = 2-oxoglutarate + NADH + H(+) [RHEA:49612]
Step 2 of 3: phosphoserine transaminase (EC 2.6.1.52). Genes: H0S73_06990 (A0A838BLP9)
  O-phospho-L-serine + 2-oxoglutarate = 3-phosphooxypyruvate + L-glutamate [RHEA:14329]
  4-(phosphooxy)-L-threonine + 2-oxoglutarate = (R)-3-hydroxy-2-oxo-4-phosphooxybutanoate + L-glutamate [RHEA:16573]
Step 3 of 3: phosphoserine phosphatase (EC 3.1.3.3). Genes: serB (H0S73_09625, A0A838BL39)
  O-phospho-L-serine + H2O = L-serine + phosphate [RHEA:21208]
  O-phospho-D-serine + H2O = D-serine + phosphate [RHEA:24873]
